EMBL GEMs Acetohalobium arabaticum DSM 5501: Nucleotide Metabolism
Organism: Acetohalobium arabaticum DSM 5501
4 reactions and 4 genes.
The model file names no subsystems; reactions are grouped by the subsystem or pathway that their identifiers have in BiGG, VMH, KEGG or MetaCyc, so a group may be only a fragment of its pathway.

- AMP + Inorganic triphosphate ⇌ ADP + Diphosphate in the cytosol. Adenylate kinase (Inorganic triphosphate) (EC 2.7.4.3), encoded by WP_013277179.1.
- CMP + H+ + H2O → Ammonium + UMP in the cytosol. CMP deaminase (EC 3.5.4.12), encoded by WP_013279155.1.
- ATP + Ammonium + UTP → ADP + CTP + 2 H+ + Phosphate in the cytosol. CTP synthase  NH3 (EC 6.3.4.2), encoded by WP_013279169.1.
- H+ + H2O + 5-Methylcytosine ⇌ Ammonium + Thymine in the cytosol. 5-Methylcytosine aminohydrolase (EC 3.5.4.1), encoded by WP_013277028.1.